Pectin degradation in Mucilaginibacter gilvus

Class: Glycan metabolism. Proteins placed by automatic annotation (unreviewed entries).

Sub-pathway: 2-dehydro-3-deoxy-D-gluconate from pectin
Step 4 of 5: 5-dehydro-4-deoxy-D-glucuronate isomerase (EC 5.3.1.17). Genes: kduI (EPL05_12260, A0A3S3UUH1), kduI (EPL05_06255, A0A3S3Z5K2)
  5-dehydro-4-deoxy-D-glucuronate = 3-deoxy-D-glycero-2,5-hexodiulosonate [RHEA:23896]
